Tetrahydrofolate interconversion in Malus domestica

Class: One-carbon metabolism. Proteins placed by automatic annotation (unreviewed entries).

Member: glycine hydroxymethyltransferase (EC 2.1.2.1). Genes: DVH24_030829 (A0A498HAM5), DVH24_021316 (A0A498HRR2), DVH24_016659 (A0A498HWB8), DVH24_042651 (A0A498I0L1), DVH24_004404 (A0A498IBC8), DVH24_009497 (A0A498IQR2), DVH24_035382 (A0A498J4T0), DVH24_006819 (A0A498J9R2), DVH24_033446 (A0A498JAR5), DVH24_026730 (A0A498K204), DVH24_014509 (A0A498KSC9)
  (6R)-5,10-methylene-5,6,7,8-tetrahydrofolate + glycine + H2O = (6S)-5,6,7,8-tetrahydrofolate + L-serine [RHEA:15481]
Member: methylenetetrahydrofolate reductase (NADH) (EC 1.5.1.54); methylenetetrahydrofolate reductase [NAD(P)H] (EC 1.5.1.20). Genes: DVH24_028903 (A0A498HW02), DVH24_017548 (A0A498KDR5)
  (6S)-5-methyl-5,6,7,8-tetrahydrofolate + NAD(+) = (6R)-5,10-methylene-5,6,7,8-tetrahydrofolate + NADH + H(+) [RHEA:19821]
Member: formate--tetrahydrofolate ligase (EC 6.3.4.3). Genes: DVH24_038074 (A0A498K6H0)
  (6S)-5,6,7,8-tetrahydrofolate + formate + ATP = (6R)-10-formyltetrahydrofolate + ADP + phosphate [RHEA:20221]
Other members. Genes: DVH24_042053 (A0A498ISZ4)
